# FBLN2
Organism: Canis lupus familiaris

Receptors in cell-cell communication lists:
ITGA2B: listed by ConnectomeDB2025; inferred from the human pair; PMID 7543056
ITGAV: listed by ConnectomeDB2025; inferred from the human pair; PMID 7543056
ITGB3: listed by ConnectomeDB2025; inferred from the human pair; PMID 10848816, 7543056